MAPK signaling pathway - plant - Chondrus crispus (carragheen)
KEGG pathway ccp04016
Organism: Chondrus crispus (carragheen) (Eukaryotes > Plants > Red algae > Florideophyceae)
Projected from a reference pathway through KEGG orthologs, so not all of it need apply to this organism.
Only part of this genome's gene assignments is listed here.
Class: Environmental Information Processing > Signal transduction

Mitogen-activated protein kinase (MAPK) cascades, the evolutionarily conserved signaling modules in all eukaryotes, serve in transducing extracellular signals to the nucleus or cytoplasm for appropriate cellular responses, including cell division, differentiation, programmed cell death, and adaption to various stresses. In plant, several cascades are triggered by different biotic and abiotic stress stimuli such as pathogen infection, wounding, low temperature, drought, osmotic shock, high salinity, and reactive oxygen species. MAPK pathways also play pivotal roles in processes such as hormonal and developmental signaling. Multiple functional pathways initiated from distinct receptors often share the same kinase components while maintaining their signaling specificity. In contrast to those of animals and fungi, all the plant MAPK genes that have been reported belong to extracellular signal-regulated kinase (ERK) subfamily.

Interactions and regulation (reference wiring, genes placed by orthology):
- Key: -> activation, -| inhibition, => induced expression, =| repressed expression, --- binding, -+- dissociation, ..> indirect effect, -/- lost interaction, ... state change.
- CHC_T00001471001 [ndk]/CHC_T00009233001 [ndk]/CHC_T00009258001 [ndk] -> CHC_T00009267001 [MPK3] (phosphorylation)

Genes:
- CHC_T00001471001: hypothetical protein [K00940; EC 2.7.4.6]
- CHC_T00009233001: nucleoside-diphosphate kinase [K00940; EC 2.7.4.6]
- CHC_T00009258001: nucleoside-diphosphate kinase [K00940; EC 2.7.4.6]
- CHC_T00009119001: Calmodulin [K02183]
- CHC_T00007915001: hypothetical protein [K03781; EC 1.11.1.6]
- CHC_T00004800001: hypothetical protein [K17686; EC 7.2.2.8]
- CHC_T00004889001: hypothetical protein [K17686; EC 7.2.2.8]
- CHC_T00005829001: hypothetical protein [K17686; EC 7.2.2.8]
- CHC_T00009267001: Mitogen-activated protein kinase 3 MPK3 [K20536; EC 2.7.11.24]
